# Virion - Ebolavirus, Lyssavirus and Morbillivirus - Babylonia areolata (ivory shell)
KEGG pathway barl03265
Organism: Babylonia areolata (ivory shell) (Eukaryotes > Animals > other Protostomes > Mollusks)
The steps and any description are KEGG's general ones. This genome's genes are matched to them by orthology.
Only part of this genome's gene assignments is listed here.
Class: Genetic Information Processing > Information processing in viruses

Genes:
  143294011: acetylcholine receptor subunit alpha-1-A-like [K04803]
